1841481 (GEMsforTrophicLevels): Transport reactions (part 1 of 19)
Organism: Seriola lalandi dorsalis
3915 reactions and 743 genes.

reaction | equation | compartment | EC | gene rule | PMID
HMR_7294 | glucosyl-(alpha-D-mannosyl)6-beta-D-mannosyl-diacetylchitobiosyl-L-asparagine (protein) [endoplasmic reticulum] => glucosyl-(alpha-D-mannosyl)6-beta-D-mannosyl-diacetylchitobiosyl-L-asparagine (protein) [Golgi apparatus] | several | - | - | -
HMR_7295 | (alpha-D-Glucosyl)3-(alpha-D-mannosyl)8-beta-D-mannosyl-diacetylchitobiosyl-L-asparagine (protein) [endoplasmic reticulum] => (alpha-D-Glucosyl)3-(alpha-D-mannosyl)8-beta-D-mannosyl-diacetylchitobiosyl-L-asparagine (protein) [Golgi apparatus] | several | - | - | -
HMR_7296 | (alpha-D-Glucosyl)2-(alpha-D-mannosyl)8-beta-D-mannosyl-diacetylchitobiosyl-L-asparagine (protein) [endoplasmic reticulum] => (alpha-D-Glucosyl)2-(alpha-D-mannosyl)8-beta-D-mannosyl-diacetylchitobiosyl-L-asparagine (protein) [Golgi apparatus] | several | - | - | -
HMR_7297 | (alpha-D-Glucosyl)-(alpha-D-mannosyl)8-beta-D-mannosyl-diacetylchitobiosyl-L-asparagine (protein) [endoplasmic reticulum] => (alpha-D-Glucosyl)-(alpha-D-mannosyl)8-beta-D-mannosyl-diacetylchitobiosyl-L-asparagine (protein) [Golgi apparatus] | several | - | - | -
HMR_7298 | glucosyl-(alpha-D-mannosyl)7-beta-D-mannosyl-diacetylchitobiosyl-L-asparagine, isoform B (protein) [endoplasmic reticulum] => glucosyl-(alpha-D-mannosyl)7-beta-D-mannosyl-diacetylchitobiosyl-L-asparagine, isoform B (protein) [Golgi apparatus] | several | - | - | -
HMR_7299 | glucosyl-(alpha-D-mannosyl)7-beta-D-mannosyl-diacetylchitobiosyl-L-asparagine, isoform C (protein) [endoplasmic reticulum] => glucosyl-(alpha-D-mannosyl)7-beta-D-mannosyl-diacetylchitobiosyl-L-asparagine, isoform C (protein) [Golgi apparatus] | several | - | - | -
HMR_7300 | (alpha-D-mannosyl)7-beta-D-mannosyl-diacetylchitobiosyl-L-asparagine, isoform B (protein) [endoplasmic reticulum] => (alpha-D-mannosyl)7-beta-D-mannosyl-diacetylchitobiosyl-L-asparagine, isoform B (protein) [Golgi apparatus] | several | - | - | -
HMR_2514 | (4Z,7Z,10Z,13Z,16Z,19Z)-docosahexaenoyl-CoA [cytosol] <=> (4Z,7Z,10Z,13Z,16Z,19Z)-docosahexaenoyl-CoA [peroxisome] | several | - | - | -
HMR_2412 | (4Z,7Z,10Z,13Z,16Z)-docosapentaenoyl-CoA [cytosol] <=> (4Z,7Z,10Z,13Z,16Z)-docosapentaenoyl-CoA [peroxisome] | several | - | - | -
HMR 3106 | acetyl-CoA [cytosol] <=> acetyl-CoA [peroxisome] | several | - | - | -
HMR_3481 | phytanoyl-CoA [cytosol] <=> phytanoyl-CoA [peroxisome] | several | - | scp2b or scp2a | -
HMR_3517 | 4(R),8-dimethyl-nonanoyl-CoA [cytosol] <=> 4(R),8-dimethyl-nonanoyl-CoA [peroxisome] | several | - | - | -
HMR_1619 | 3alpha,7alpha,12alpha-trihydroxy-5beta-cholestanate [cytosol] <=> 3alpha,7alpha,12alpha-trihydroxy-5beta-cholestanate [endoplasmic reticulum] | several | 6.2.1.7 | ENSSLDG00000001564 | 12543708
Cholate Coenzyme A Ligase | 3alpha,7alpha,12alpha-trihydroxy-5beta-cholestanate [cytosol] <=> 3alpha,7alpha,12alpha-trihydroxy-5beta-cholestanate [mitochondria] | several | 6.2.1.7 | ENSSLDG00000001564 | 12543708
Lipid, Flip-Flop Intracellular Transport | 3alpha,7alpha,12alpha-trihydroxy-5beta-cholestanate [mitochondria] <=> 3alpha,7alpha,12alpha-trihydroxy-5beta-cholestanate [peroxisome] | several | 2.3.1.21 | - | 12840657
HMR 1623 | 3alpha,7alpha,12alpha-trihydroxy-5beta-cholestanate [cytosol] <=> 3alpha,7alpha,12alpha-trihydroxy-5beta-cholestanate [peroxisome] | several | - | - | -
HMR_1622 | 3alpha,7alpha,12alpha-trihydroxy-5beta-cholestanate [cytosol] + ATP [cytosol] + H2O [cytosol] => 3alpha,7alpha,12alpha-trihydroxy-5beta-cholestanate [peroxisome] + ADP [cytosol] + H+ [cytosol] + Pi [cytosol] | several | - | abcd3a | 17173541
Cholate Coenzyme A Ligase | cholate [peroxisome] => cholate [cytosol] | several | 6.2.1.7 | ENSSLDG00000001564 | 12543708
HMR_1850 | cholate [cytosol] <=> cholate [endoplasmic reticulum] | several | - | - | 15975683
HMR_8658 | ATP [cytosol] + cholate [cytosol] + H2O [cytosol] => ADP [cytosol] + cholate [extracellular] + H+ [cytosol] + Pi [cytosol] | several | - | abcb11b | -
HMR_8660 | cholate [extracellular] + 2 Na+ [extracellular] => cholate [cytosol] + 2 Na+ [cytosol] | several | - | slc10a2 or LOC111663151 or slc10a1 | -
Cholate Coenzyme A Ligase | cholate [mitochondria] => cholate [cytosol] | several | 6.2.1.7 | ENSSLDG00000001564 | 12543708
HMR_1679 | 5beta-cholestane-3alpha,7alpha-diol [cytosol] <=> 5beta-cholestane-3alpha,7alpha-diol [mitochondria] | several | - | - | 12543708
HMR_1694 | 3alpha,7alpha-dihydroxy-5beta-cholestanate [cytosol] <=> 3alpha,7alpha-dihydroxy-5beta-cholestanate [mitochondria] | several | 2.3.1.176, 2.3.1.16 | acaa1 or acaa2 or LOC111649424 or hadhb or LOC111670018 | 12543708
Lipid, Flip-Flop Intracellular Transport | 3alpha,7alpha-dihydroxy-5beta-cholestanate [mitochondria] <=> 3alpha,7alpha-dihydroxy-5beta-cholestanate [peroxisome] | several | 4.1.1.34 | - | 12840657
HMR_1695 | 3alpha,7alpha-dihydroxy-5beta-cholestanate [cytosol] <=> 3alpha,7alpha-dihydroxy-5beta-cholestanate [endoplasmic reticulum] | several | - | - | 12543708
HMR_1696 | 3alpha,7alpha-dihydroxy-5beta-cholestanate [cytosol] + ATP [cytosol] + H2O [cytosol] => 3alpha,7alpha-dihydroxy-5beta-cholestanate [peroxisome] + ADP [cytosol] + H+ [cytosol] + Pi [cytosol] | several | - | abcd3a | 17173541
HMR 1701 | 25(R)DHCA-CoA [cytosol] <=> 25(R)DHCA-CoA [peroxisome] | several | - | - | 12543708
HMR_1702 | 25(R)DHCA-CoA [endoplasmic reticulum] + 2 ATP [endoplasmic reticulum] + 2 H2O [endoplasmic reticulum] => 25(R)DHCA-CoA [peroxisome] + 2 ADP [endoplasmic reticulum] + 2 H+ [endoplasmic reticulum] + 2 Pi [endoplasmic reticulum] | several | - | - | 12543708, 17034878
HMR_1717 | chenodeoxycholoyl-CoA [cytosol] <=> chenodeoxycholoyl-CoA [peroxisome] | several | - | - | 10884298, 6469982
HMR_1725 | chenodeoxycholoyl-CoA [cytosol] <=> chenodeoxycholoyl-CoA [endoplasmic reticulum] | several | - | - | 10884298, 6469982
HMR 1744 | 5beta-cholestan-3alpha,7alpha,12alpha,24(S)-tetrol [cytosol] => 5beta-cholestan-3alpha,7alpha,12alpha,24(S)-tetrol [mitochondria] | several | - | - | 12543708
HMR 1745 | 5beta-cholestan-3alpha,7alpha,24(S)-triol [cytosol] => 5beta-cholestan-3alpha,7alpha,24(S)-triol [mitochondria] | several | - | - | 12543708
HMR 1752 | tetraHCA [mitochondria] => tetraHCA [cytosol] | several | - | - | 12543708
HMR 1753 | 3,7,24THCA [mitochondria] => 3,7,24THCA [cytosol] | several | - | - | 12543708
HMR 1758 | 25(R)TetraHCA-CoA [cytosol] => 25(R)TetraHCA-CoA [peroxisome] | several | - | - | 12543708
HMR 1759 | 3,7,24THCA-CoA [cytosol] => 3,7,24THCA-CoA [peroxisome] | several | - | - | 12543708
HMR 1764 | 27-hydroxycholesterol [cytosol] <=> 27-hydroxycholesterol [mitochondria] | several | - | - | -
HMR_1772 | 5beta-cholestane-3alpha,7alpha,12alpha,26-tetrol [cytosol] <=> 5beta-cholestane-3alpha,7alpha,12alpha,26-tetrol [mitochondria] | several | - | - | 12543708
HMR_1774 | 5beta-cholestane-3alpha,7alpha,26-triol [cytosol] => 5beta-cholestane-3alpha,7alpha,26-triol [mitochondria] | several | - | - | 12543708
HMR_1854 | chenodiol [cytosol] <=> chenodiol [endoplasmic reticulum] | several | - | - | 15975683
HMR_1857 | 2 ATP [peroxisome] + 2 H2O [peroxisome] + taurocholate [peroxisome] => 2 ADP [peroxisome] + 2 H+ [peroxisome] + 2 Pi [peroxisome] + taurocholate [extracellular] | several | - | - | 12663868, 14716480, 15209530, 15297262, 1599411, 17416343, 9068608
HMR_1855 | Na+ [extracellular] + taurocholate [extracellular] => Na+ [cytosol] + taurocholate [cytosol] | several | - | LOC111663151 or slc10a1 | 6469982
Bile Acid Intracellular Transport | taurocholate [extracellular] <=> taurocholate [cytosol] | several | 6.2.1.5 | - | -
Bile Acid Intracellular Transport | taurocholate [peroxisome] <=> taurocholate [cytosol] | several | 3.2.1.26 | - | -
HMR_1878 | HCO3- [cytosol] + taurocholate [extracellular] => HCO3- [extracellular] + taurocholate [cytosol] | several | - | slco4a1 | -
HMR_1898 | glutathionyl-leukotriene C4 [cytosol] + HCO3- [cytosol] + noradrenaline [extracellular] <=> glutathionyl-leukotriene C4 [extracellular] + HCO3- [extracellular] + noradrenaline [cytosol] | several | - | slc7a9 | 14579113
HMR_1901 | glutathionyl-leukotriene C4 [cytosol] + HCO3- [cytosol] + serotonin [extracellular] <=> glutathionyl-leukotriene C4 [extracellular] + HCO3- [extracellular] + serotonin [cytosol] | several | - | slc7a9 | 14579113
HMR_1904 | acetylcholine [extracellular] + glutathionyl-leukotriene C4 [cytosol] + HCO3- [cytosol] <=> acetylcholine [cytosol] + glutathionyl-leukotriene C4 [extracellular] + HCO3- [extracellular] | several | - | slc7a9 | 14579113
HMR_1905 | acetylcholine [extracellular] + HCO3- [cytosol] + S-glutathionyl-2-4-dinitrobenzene [cytosol] <=> acetylcholine [cytosol] + HCO3- [extracellular] + S-glutathionyl-2-4-dinitrobenzene [extracellular] | several | - | slc7a9 | 14579113
HMR_1906 | acetylcholine [extracellular] + HCO3- [cytosol] + S-glutathionyl-ethacrynic acid [cytosol] <=> acetylcholine [cytosol] + HCO3- [extracellular] + S-glutathionyl-ethacrynic acid [extracellular] | several | - | slc7a9 | 14579113
HMR_6245 | acetylcholine [cytosol] <=> acetylcholine [extracellular] | several | - | LOC111671458 or ENSSLDG00000006465 or slc22a2 or LOC147817752 or slc22a4 or LOC111672902 or oatx | 12883891
HMR_7681 | 3 acetylcholine [cytosol] + 2 ATP [cytosol] + 2 H2O [cytosol] => 3 acetylcholine [extracellular] + 2 ADP [cytosol] + 2 H+ [cytosol] + 2 Pi [cytosol] | several | - | ENSSLDG00000021179 or slc18a3b | -
HMR_8363 | acetylcholine [cytosol] <=> acetylcholine [nucleus] | several | - | - | -
Acetylcholine Secretion via Secretory Vesicle (ATP Driven) | acetylcholine [cytosol] + ATP [cytosol] + H2O [cytosol] => acetylcholine [extracellular] + ADP [cytosol] + H+ [cytosol] + Pi [cytosol] | several | - | ENSSLDG00000021179 or slc18a3b | 12827358, 15383652
HMR_1899 | HCO3- [cytosol] + noradrenaline [extracellular] + S-glutathionyl-2-4-dinitrobenzene [cytosol] <=> HCO3- [extracellular] + noradrenaline [cytosol] + S-glutathionyl-2-4-dinitrobenzene [extracellular] | several | - | slc7a9 | 14579113
HMR_1900 | HCO3- [cytosol] + noradrenaline [extracellular] + S-glutathionyl-ethacrynic acid [cytosol] <=> HCO3- [extracellular] + noradrenaline [cytosol] + S-glutathionyl-ethacrynic acid [extracellular] | several | - | slc7a9 | 14579113
HMR_1902 | HCO3- [cytosol] + serotonin [extracellular] + S-glutathionyl-2-4-dinitrobenzene [cytosol] <=> HCO3- [extracellular] + serotonin [cytosol] + S-glutathionyl-2-4-dinitrobenzene [extracellular] | several | - | slc7a9 | 14579113
HMR_1903 | HCO3- [cytosol] + serotonin [extracellular] + S-glutathionyl-ethacrynic acid [cytosol] <=> HCO3- [extracellular] + serotonin [cytosol] + S-glutathionyl-ethacrynic acid [extracellular] | several | - | slc7a9 | 14579113
HMR_1907 | dopamine [extracellular] + glutathionyl-leukotriene C4 [cytosol] + HCO3- [cytosol] <=> dopamine [cytosol] + glutathionyl-leukotriene C4 [extracellular] + HCO3- [extracellular] | several | - | slc7a9 | 14579113
HMR_1908 | dopamine [extracellular] + HCO3- [cytosol] + S-glutathionyl-2-4-dinitrobenzene [cytosol] <=> dopamine [cytosol] + HCO3- [extracellular] + S-glutathionyl-2-4-dinitrobenzene [extracellular] | several | - | slc7a9 | 14579113
HMR_1909 | dopamine [extracellular] + HCO3- [cytosol] + S-glutathionyl-ethacrynic acid [cytosol] <=> dopamine [cytosol] + HCO3- [extracellular] + S-glutathionyl-ethacrynic acid [extracellular] | several | - | slc7a9 | 14579113
HMR_6732 | dopamine [cytosol] <=> dopamine [extracellular] | several | - | LOC111671458 or ENSSLDG00000006465 or slc22a2 or LOC147817752 or slc22a4 or LOC111672902 or slc29a4a or oatx | 12883891
HMR_6733 | dopamine [extracellular] + 2 Na+ [extracellular] => dopamine [cytosol] + 2 Na+ [cytosol] | several | - | slc6a2 or slc6a3 | -
HMR_7636 | 2 ATP [cytosol] + 3 dopamine [cytosol] + 2 H2O [cytosol] => 2 ADP [cytosol] + 3 dopamine [extracellular] + 2 H+ [cytosol] + 2 Pi [cytosol] | several | - | LOC111646053 or slc18a2 | -
HMR 9614 | dopamine [extracellular] + Na+ [extracellular] => dopamine [cytosol] + Na+ [cytosol] | several | - | slc6a3 | -
HMR_7760 | dopamine [cytosol] + H+ [inner mitochondria] => dopamine [mitochondria] + H+ [mitochondria] | several | - | slc29a4a | -
HMR_7761 | dopamine [cytosol] <=> dopamine [Golgi apparatus] | several | - | slc29a4a | -
Secretion of Dopamine via Secretory Vesicle (ATP Driven) | ATP [cytosol] + dopamine [cytosol] + H2O [cytosol] => ADP [cytosol] + dopamine [extracellular] + H+ [cytosol] + Pi [cytosol] | several | 2.1.1.6 | LOC111646053 or slc18a2 | 12827358, 15383652
Dopa Transport by Ent4 | dopamine [extracellular] + H+ [extracellular] <=> dopamine [cytosol] + H+ [cytosol] | several | - | slc29a4a | -
HMR_6218 | arachidonate [extracellular] + GSH [cytosol] + HCO3- [cytosol] <=> arachidonate [cytosol] + GSH [extracellular] + HCO3- [extracellular] | several | - | slco2a1 | 11076394, 11076396, 14579113
HMR_0411 | arachidonate [cytosol] + ATP [cytosol] + H2O [cytosol] => ADP [cytosol] + arachidonate [extracellular] + H+ [cytosol] + Pi [cytosol] | several | - | LOC111659723 or ENSSLDG00000002888 or ENSSLDG00000008352 or LOC111665601 | 16858612
HMR 0016 | 0.0001 (10Z)-heptadecenoic acid + 0.0023 (11Z,14Z)-eicosadienoic acid + 0.0003 (11Z,14Z,17Z)-eicosatrienoic acid + 0.0002 (13Z)-eicosenoic acid + 0.003 (13Z)-octadecenoic acid + 0.0001 (13Z,16Z)-docosadienoic acid + 0.0001 (4Z,7Z,10Z,13Z,16Z)-DPA + 0.0001 (6Z,9Z)-octadecadienoic acid + 0.0001 (6Z,9Z,12Z,15Z,18Z)-TPA + 0.0001 (6Z,9Z,12Z,15Z,18Z,21Z)-THA + 0.0001 (7Z)-octadecenoic acid + 0.0004 (7Z)-tetradecenoic acid + 0.0023 (9E)-tetradecenoic acid + 0.0001 (9Z,12Z,15Z,18Z)-TTA + 0.0001 (9Z,12Z,15Z,18Z,21Z)-TPA + 0.0001 10,13,16,19-docosatetraenoic acid + 0.0001 10,13,16-docosatriynoic acid + 0.0001 12,15,18,21-tetracosatetraenoic acid + 0.0001 13,16,19-docosatrienoic acid + 0.0045 7-palmitoleic acid + 0.0002 8,11-eicosadienoic acid + 0.001 9-eicosenoic acid + 0.0037 9-heptadecylenic acid + 0.0008 adrenic acid + 0.0051 arachidonate + 0.0002 behenic acid + 0.0001 cerotic acid + 0.0001 cis-cetoleic acid + 0.0002 cis-erucic acid + 0.0046 cis-gondoic acid + 0.0204 cis-vaccenic acid + 0.0012 DHA + 0.0021 dihomo-gamma-linolenate + 0.0009 DPA + 0.0009 eicosanoate + 0.0001 elaidate + 0.0009 EPA + 0.0005 gamma-linolenate + 0.0001 henicosanoic acid + 0.0061 lauric acid + 0.0001 lignocerate + 0.1573 linoleate + 0.0073 linolenate + 0.0001 margaric acid + 0.0001 mead acid + 0.035 myristic acid + 0.0001 nervonic acid + 0.0001 nonadecylic acid + 0.383 oleate + 0.0004 omega-3-arachidonic acid + 0.2478 palmitate + 0.0395 palmitolate + 0.0039 pentadecylic acid + 0.0001 physeteric acid + 0.0613 stearate + 0.0001 stearidonic acid + 0.0001 tricosanoic acid + 0.0001 tridecylic acid + 0.0001 ximenic acid => NEFA blood pool out | extracellular | - | - | -
HMR_0408 | arachidonate [extracellular] => arachidonate [cytosol] | several | - | rbp7a or slc27a1a or fabp10a or ENSSLDG00000004584 or fabp2 or ENSSLDG00000006009 or ENSSLDG00000007974 or fabp3 or LOC111646172 or slc27a4 or LOC111673486 or fabp4a or LOC111652712 or LOC111665517 or LOC111649467 or fabp4b or LOC111648141 or ENSSLDG00000017594 or LOC111648077 or cd36 or fabp7a or LOC111645169 or fabp6 or rbp5 | 12883891, 12856180, 11023036, 1554704, 18021224, 4553030, 793184, 8725559, 8781017, 12739169
HMR 0984 | arachidonate [cytosol] <=> arachidonate [nucleus] | several | - | - | -
Intracellular Transport | arachidonate [cytosol] <=> arachidonate [endoplasmic reticulum] | several | - | - | -
Utilized Transport | arachidonate [cytosol] + L-carnitine [endoplasmic reticulum] <=> arachidonate [endoplasmic reticulum] + L-carnitine [cytosol] | several | - | - | 17466261
HMR_8676 | L-carnitine [cytosol] <=> L-carnitine [extracellular] | several | - | LOC111671458 or slc22a4 or LOC111672902 or oatx | -
HMR_8677 | L-carnitine [extracellular] + Na+ [extracellular] => L-carnitine [cytosol] + Na+ [cytosol] | several | - | slc22a16 or LOC111671458 or slc22a4 or LOC111672902 or oatx | -
HMR_0158 | butyryl-CoA [mitochondria] + L-carnitine [cytosol] <=> butyryl-CoA [cytosol] + L-carnitine [mitochondria] | several | - | ENSSLDG00000001142 or elovl5 or ENSSLDG00000003384 or LOC111650403 or mboat2a or LOC111672761 or tafazzin or lpcat4 or oxsm or pnpla3 or LOC111647380 or slc33a1 or ENSSLDG00000020541 or LOC111658907 or hyal3 or egfra or mboat7 or mboat2b or agpat3 or elovl6 or LOC111656583 or lpcat3 or lpgat1 | 14598172, 6361812, 8132483
HMR_0157 | butyryl-CoA [cytosol] => butyryl-CoA [mitochondria] | several | - | - | -
Transport of Hexadecenoate (N-C16:1) via Carnitine Antiport, Mitochondrial | L-carnitine [mitochondria] + palmitolate [cytosol] <=> L-carnitine [cytosol] + palmitolate [mitochondria] | several | 2.7.1.91 | - | 22041191
HMR_2590 | L-carnitine [cytosol] => L-carnitine [mitochondria] | several | - | LOC111671458 or slc22a4 or LOC111672902 or oatx or slc25a20 | 10460205, 1296165, 16288981, 17466261, 2199597, 6219439, 6361812, 8353366
HMR_3026 | L-carnitine [cytosol] <=> L-carnitine [peroxisome] | several | - | LOC111671458 or slc22a4 or LOC111672902 or oatx | 10460205, 1296165, 16288981, 17466261, 2199597, 6219439, 6361812, 8353366
Facilitated Diffusion | L-carnitine [cytosol] + L-palmitoylcarnitine [peroxisome] <=> L-carnitine [peroxisome] + L-palmitoylcarnitine [cytosol] | several | - | - | 14598172, 1735445, 18406340, 1988962, 2351134, 2355017, 6361812, 7892212, 8132483
Esterification of Butyrylcoa to Butyrylcarnitine for Transport | butyryl-CoA + L-carnitine <=> CoA + O-butanoylcarnitine | peroxisome | - | crot | 11356164
Transport of Bytyrylcarnitine from Peroxisomes | O-butanoylcarnitine [peroxisome] <=> O-butanoylcarnitine [cytosol] | several | - | slc25a20 | -
Transport of Bytyrylcarnitine into Mitochondrial Matrix | O-butanoylcarnitine [cytosol] <=> O-butanoylcarnitine [mitochondria] | several | - | slc25a20 | -
Transport of Butyryl Carnitine | O-butanoylcarnitine [extracellular] <=> O-butanoylcarnitine [cytosol] | several | - | - | -
Esterification of Of Hexanoylcoa for Transport into Cytosol | hexanoyl-CoA + L-carnitine <=> CoA + Hexanoyl Carnitine | peroxisome | - | crot | -
Transport of Hexanoylcarnitine into Cytosol | Hexanoyl Carnitine [peroxisome] <=> Hexanoyl Carnitine [cytosol] | several | - | slc25a20 | -
Transport of Hexanoyl Carnitine | Hexanoyl Carnitine [extracellular] <=> Hexanoyl Carnitine [cytosol] | several | - | - | -
Transport of L-Palmitoylcarnitine | L-palmitoylcarnitine [cytosol] + Na+ [cytosol] => Na+ [extracellular] + L-palmitoylcarnitine [extracellular] | several | - | LOC111671458 or slc22a4 or LOC111672902 or oatx | -
Transport of L-Palmitoylcarnitine | L-palmitoylcarnitine [extracellular] <=> L-palmitoylcarnitine [cytosol] | several | - | - | -
HMR_2777 | L-carnitine [cytosol] <=> L-carnitine [endoplasmic reticulum] | several | - | LOC111671458 or slc22a4 or LOC111672902 or oatx | 10460205, 1296165, 16288981, 17466261, 2199597, 6219439, 6361812, 8353366
Utilized Transport | L-carnitine [endoplasmic reticulum] + palmitate [cytosol] <=> L-carnitine [cytosol] + palmitate [endoplasmic reticulum] | several | - | - | 17466261
L-Carnitine Outward Transport (H+ Antiport) | H+ [extracellular] + L-carnitine [cytosol] => H+ [cytosol] + L-carnitine [extracellular] | several | - | LOC111671458 or slc22a4 or LOC111672902 or oatx | 12883891
Transport of Hexadecenoate (N-C16:1) via Carnitine Antiport | L-carnitine [extracellular] + palmitolate [cytosol] <=> L-carnitine [cytosol] + palmitolate [extracellular] | several | 2.7.8.27 | - | 22041191
Facilitated Diffusion | L-carnitine [cytosol] + linoleic-carnitine [peroxisome] => L-carnitine [peroxisome] + linoleic-carnitine [cytosol] | several | - | - | 14598172, 1735445, 18406340, 1988962, 2351134, 2355017, 6361812, 7892212, 8132483
Transport of Linoleyl Carnitine, Sodium Symport | linoleic-carnitine [cytosol] + Na+ [cytosol] <=> Na+ [extracellular] + linoleic-carnitine [extracellular] | several | 3.1.1.4 | - | -
Transport of Linoleyl Carnitine, Diffusion | linoleic-carnitine [cytosol] <=> linoleic-carnitine [extracellular] | several | - | - | -
Transport of Linoleyl Carnitine | linoleic-carnitine [extracellular] <=> linoleic-carnitine [cytosol] | several | - | - | -
Facilitated Diffusion | L-carnitine [cytosol] + arachidonyl-carnitine [peroxisome] => arachidonyl-carnitine [cytosol] + L-carnitine [peroxisome] | several | - | - | 14598172, 1735445, 18406340, 1988962, 2351134, 2355017, 6361812, 7892212, 8132483
Utilized Transport | L-carnitine [endoplasmic reticulum] + oleate [cytosol] <=> L-carnitine [cytosol] + oleate [endoplasmic reticulum] | several | - | - | 17466261
Utilized Transport | L-carnitine [endoplasmic reticulum] + stearidonic acid [cytosol] <=> L-carnitine [cytosol] + stearidonic acid [endoplasmic reticulum] | several | - | - | 17466261
Utilized Transport | L-carnitine [endoplasmic reticulum] + linoleate [cytosol] <=> L-carnitine [cytosol] + linoleate [endoplasmic reticulum] | several | - | - | 17466261
Utilized Transport | gamma-linolenate [endoplasmic reticulum] + L-carnitine [cytosol] => gamma-linolenate [cytosol] + L-carnitine [endoplasmic reticulum] | several | - | - | 17466261
HMR_0403 | ATP [cytosol] + gamma-linolenate [cytosol] + H2O [cytosol] => ADP [cytosol] + gamma-linolenate [extracellular] + H+ [cytosol] + Pi [cytosol] | several | - | LOC111659723 or ENSSLDG00000002888 or ENSSLDG00000008352 or LOC111665601 | 16858612
HMR_0400 | gamma-linolenate [extracellular] => gamma-linolenate [cytosol] | several | - | rbp7a or slc27a1a or fabp10a or ENSSLDG00000004584 or fabp2 or ENSSLDG00000006009 or ENSSLDG00000007974 or fabp3 or LOC111646172 or slc27a4 or LOC111673486 or fabp4a or LOC111652712 or LOC111665517 or LOC111649467 or fabp4b or LOC111648141 or ENSSLDG00000017594 or LOC111648077 or cd36 or fabp7a or LOC111645169 or fabp6 or rbp5 | 12883891, 12856180, 11023036, 1554704, 18021224, 4553030, 793184, 8725559, 8781017, 12739169
Utilized Transport | L-carnitine [endoplasmic reticulum] + palmitolate [cytosol] <=> L-carnitine [cytosol] + palmitolate [endoplasmic reticulum] | several | - | - | 17466261
Utilized Transport | L-carnitine [cytosol] + linolenate [endoplasmic reticulum] => L-carnitine [endoplasmic reticulum] + linolenate [cytosol] | several | - | - | 17466261
HMR_0351 | ATP [cytosol] + H2O [cytosol] + linolenate [cytosol] => ADP [cytosol] + H+ [cytosol] + linolenate [extracellular] + Pi [cytosol] | several | - | LOC111659723 or ENSSLDG00000002888 or ENSSLDG00000008352 or LOC111665601 | 16858612
HMR_0348 | linolenate [extracellular] => linolenate [cytosol] | several | - | rbp7a or slc27a1a or fabp10a or ENSSLDG00000004584 or fabp2 or ENSSLDG00000006009 or ENSSLDG00000007974 or fabp3 or LOC111646172 or slc27a4 or LOC111673486 or fabp4a or LOC111652712 or LOC111665517 or LOC111649467 or fabp4b or LOC111648141 or ENSSLDG00000017594 or LOC111648077 or cd36 or fabp7a or LOC111645169 or fabp6 or rbp5 | 12883891, 12856180, 11023036, 1554704, 18021224, 4553030, 793184, 8725559, 8781017, 12739169
Utilized Transport | dihomo-gamma-linolenate [endoplasmic reticulum] + L-carnitine [cytosol] => dihomo-gamma-linolenate [cytosol] + L-carnitine [endoplasmic reticulum] | several | - | - | 17466261
HMR_0407 | ATP [cytosol] + dihomo-gamma-linolenate [cytosol] + H2O [cytosol] => ADP [cytosol] + dihomo-gamma-linolenate [extracellular] + H+ [cytosol] + Pi [cytosol] | several | - | LOC111659723 or ENSSLDG00000002888 or ENSSLDG00000008352 or LOC111665601 | 16858612
HMR_0404 | dihomo-gamma-linolenate [extracellular] => dihomo-gamma-linolenate [cytosol] | several | - | rbp7a or slc27a1a or fabp10a or ENSSLDG00000004584 or fabp2 or ENSSLDG00000006009 or ENSSLDG00000007974 or fabp3 or LOC111646172 or slc27a4 or LOC111673486 or fabp4a or LOC111652712 or LOC111665517 or LOC111649467 or fabp4b or LOC111648141 or ENSSLDG00000017594 or LOC111648077 or cd36 or fabp7a or LOC111645169 or fabp6 or rbp5 | 12856180, 12883891, 11023036, 1554704, 18021224, 4553030, 793184, 8725559, 8781017, 12739169
Transport of Octadecenoyl Coeznyme A into the Enterocytes | 2 oleate [cytosol] <=> 2 oleate [endoplasmic reticulum] | several | - | LOC111645169 | 9555061, 9054409, 9082452
HMR_0225 | palmitolate [extracellular] => palmitolate [cytosol] | several | - | rbp7a or slc27a1a or fabp10a or ENSSLDG00000004584 or fabp2 or ENSSLDG00000006009 or ENSSLDG00000007974 or fabp3 or LOC111646172 or slc27a4 or LOC111673486 or fabp4a or LOC111652712 or LOC111665517 or LOC111649467 or fabp4b or LOC111648141 or ENSSLDG00000017594 or LOC111648077 or cd36 or fabp7a or LOC111645169 or fabp6 or rbp5 | 12856180, 12883891, 11023036, 1554704, 18021224, 4553030, 793184, 8725559, 8781017, 12739169
HMR_0231 | ATP [cytosol] + H2O [cytosol] + palmitolate [cytosol] => ADP [cytosol] + H+ [cytosol] + palmitolate [extracellular] + Pi [cytosol] | several | - | LOC111659723 or ENSSLDG00000002888 or ENSSLDG00000008352 or LOC111665601 | 16858612
Palmitate Er Export | palmitate [endoplasmic reticulum] => palmitate [cytosol] | several | - | - | -
HMR_0224 | ATP [cytosol] + H2O [cytosol] + palmitate [cytosol] => ADP [cytosol] + H+ [cytosol] + palmitate [extracellular] + Pi [cytosol] | several | - | LOC111659723 or ENSSLDG00000002888 or ENSSLDG00000008352 or LOC111665601 | 16858612
HMR_0216 | palmitate [extracellular] => palmitate [cytosol] | several | - | rbp7a or slc27a1a or fabp10a or ENSSLDG00000004584 or fabp2 or ENSSLDG00000006009 or ENSSLDG00000007974 or fabp3 or LOC111646172 or slc27a4 or LOC111673486 or fabp4a or LOC111652712 or LOC111665517 or LOC111649467 or fabp4b or LOC111648141 or ENSSLDG00000017594 or LOC111648077 or cd36 or fabp7a or LOC111645169 or fabp6 or rbp5 | 12883891, 12856180, 11023036, 1554704, 18021224, 4553030, 793184, 8725559, 8781017, 12739169
ATP-Binding Cassette (ABC) Tcdb:3.A.1.203.3 | ATP [cytosol] + H2O [cytosol] + palmitate [cytosol] => ADP [cytosol] + H+ [cytosol] + palmitate [peroxisome] + Pi [cytosol] | several | - | abcd1 | 18619829
HMR_9678 | palmitate [peroxisome] => palmitate [cytosol] | several | - | - | -
HMR_8939 | Na+ [extracellular] + palmitate [extracellular] => Na+ [cytosol] + palmitate [cytosol] | several | 6.2.1.- | slc27a1a or ENSSLDG00000004584 or ENSSLDG00000006009 or slc27a4 or LOC111665517 or LOC111648141 or ENSSLDG00000017594 or LOC111648077 | -
Transport of Hexadecanoate | ATP [cytosol] + CoA [cytosol] + palmitate [extracellular] => AMP [cytosol] + palmitoyl-CoA [cytosol] + PPi [cytosol] | several | 6.2.1.3 | ENSSLDG00000004584 or slc27a4 | 10518211, 20086080, 12856180
HMR_3011 | ATP [cytosol] + H2O [cytosol] + palmitoyl-CoA [cytosol] => ADP [cytosol] + H+ [cytosol] + palmitoyl-CoA [peroxisome] + Pi [cytosol] | several | - | LOC111644168 or LOC111669630 or srpk3 or plxnb3 or abcd1 or ssr4 or idh3g or LOC111673374 or l1cama or LOC111673387 or ENSSLDG00000009983 or bcap31 or LOC111649263 or LOC111654194 | 18619829
Fatty Acid Intracellular Transport | palmitoyl-CoA [cytosol] <=> palmitoyl-CoA [peroxisome] | several | - | - | -
Transport of Palmitoyl Coenzyme A | 2 palmitoyl-CoA [cytosol] <=> 2 palmitoyl-CoA [endoplasmic reticulum] | several | - | LOC111645169 | 9555061, 9054409, 9082452
ATP-Binding Cassette (ABC) Tcdb:3.A.1.203.3 | arachidonate [cytosol] + ATP [cytosol] + H2O [cytosol] => ADP [cytosol] + arachidonate [peroxisome] + H+ [cytosol] + Pi [cytosol] | several | - | abcd1 | 18619829
HMR_8943 | arachidonate [extracellular] + Na+ [extracellular] => arachidonate [cytosol] + Na+ [cytosol] | several | 6.2.1.- | slc27a1a or ENSSLDG00000004584 or ENSSLDG00000006009 or slc27a4 or LOC111665517 or LOC111648141 or ENSSLDG00000017594 or LOC111648077 | -
Arachidonate (N-C18:1) Transport by FATP | arachidonate [extracellular] + ATP [cytosol] + CoA [cytosol] => AMP [cytosol] + arachidonyl-CoA [cytosol] + PPi [cytosol] | several | - | slc27a1a or ENSSLDG00000004584 or slc27a4 or LOC111665517 | -
HMR_3014 | arachidonyl-CoA [cytosol] + ATP [cytosol] + H2O [cytosol] => ADP [cytosol] + arachidonyl-CoA [peroxisome] + H+ [cytosol] + Pi [cytosol] | several | - | LOC111644168 or LOC111669630 or srpk3 or plxnb3 or abcd1 or ssr4 or idh3g or LOC111673374 or l1cama or LOC111673387 or ENSSLDG00000009983 or bcap31 or LOC111649263 or LOC111654194 | 18619829
Fatty Acid Intracellular Transport | arachidonyl-CoA [cytosol] <=> arachidonyl-CoA [peroxisome] | several | 2.3.1.21 | - | -
HMR_6219 | GSH [cytosol] + HCO3- [cytosol] + LTD4 [extracellular] <=> GSH [extracellular] + HCO3- [extracellular] + LTD4 [cytosol] | several | - | slco2a1 | 11076394, 11076396, 14579113
HMR_6220 | 20-hydroxy-arachidonate [cytosol] + GSH [extracellular] + HCO3- [extracellular] <=> 20-hydroxy-arachidonate [extracellular] + GSH [cytosol] + HCO3- [cytosol] | several | - | slco2a1 | 11076394, 11076396, 14579113
HMR_6252 | 20-hydroxy-arachidonate [cytosol] <=> 20-hydroxy-arachidonate [extracellular] | several | - | - | 12883891, 12856180, 11023036, 1554704, 18021224, 4553030, 793184, 8725559, 8781017, 12739169
HMR_8771 | ATP [cytosol] + GSH [cytosol] + H2O [cytosol] => ADP [cytosol] + GSH [mitochondria] + H+ [cytosol] + Pi [cytosol] | several | - | - | -
HMR_6391 | AKG [cytosol] + GSH [mitochondria] <=> AKG [mitochondria] + GSH [cytosol] | several | - | slc25a11 | 15845418
HMR_8022 | AKG [cytosol] + L-2-aminoadipate [mitochondria] <=> AKG [mitochondria] + L-2-aminoadipate [cytosol] | several | - | slc25a21 | -
HMR_4237 | 2-oxoadipate [cytosol] + AKG [mitochondria] <=> 2-oxoadipate [mitochondria] + AKG [cytosol] | several | - | slc25a21 | 14598172
HMR_9588 | AKG [cytosol] + cimetidine [extracellular] => AKG [extracellular] + cimetidine [cytosol] | several | - | ENSSLDG00000003213 or LOC111664037 or LOC111664023 or LOC147818436 or LOC111671458 or LOC111645454 or slc22a4 or LOC111672902 or slc22a6l or oatx | -
HMR_4933 | AKG [extracellular] + Na+ [extracellular] => AKG [cytosol] + Na+ [cytosol] | several | - | slc25a19 | 11287335, 11327718
HMR_6014 | AKG [cytosol] + pyruvate [extracellular] <=> AKG [extracellular] + pyruvate [cytosol] | several | - | slc16a5a or LOC111672011 or slc16a4 or LOC111644188 or slc16a6b or slc16a1a or slc16a3a or LOC111667277 or slc16a3b | 12739169
HMR_5992 | AKG [extracellular] + 3 Na+ [extracellular] => AKG [cytosol] + 3 Na+ [cytosol] | several | - | slc13a3 | 12739168, 12915942
HMR_6022 | acetate [extracellular] + AKG [cytosol] <=> acetate [cytosol] + AKG [extracellular] | several | - | slc16a5a or LOC111672011 or slc16a4 or LOC111644188 or slc16a6b or slc16a1a or slc16a3a or LOC111667277 or slc16a3b | 12739169
HMR_6001 | acetate [cytosol] + acetoacetate [extracellular] <=> acetate [extracellular] + acetoacetate [cytosol] | several | - | slc16a5a or LOC111672011 or slc16a4 or LOC111644188 or slc16a6b or slc16a1a or slc16a3a or LOC111667277 or slc16a3b | 12739169
HMR_4934 | acetate [extracellular] + Na+ [extracellular] => acetate [cytosol] + Na+ [cytosol] | several | - | - | 12107270, 12739169, 12829793, 17245649, 18375207, 8476015, 8557697, 9786900
HMR_6008 | 2-hydroxybutyrate [cytosol] + acetate [extracellular] <=> 2-hydroxybutyrate [extracellular] + acetate [cytosol] | several | - | slc16a5a or LOC111672011 or slc16a4 or LOC111644188 or slc16a6b or slc16a1a or slc16a3a or LOC111667277 or slc16a3b | 12739169
HMR_6006 | 2-hydroxybutyrate [cytosol] + acetoacetate [extracellular] <=> 2-hydroxybutyrate [extracellular] + acetoacetate [cytosol] | several | - | slc16a5a or LOC111672011 or slc16a4 or LOC111644188 or slc16a6b or slc16a1a or slc16a3a or LOC111667277 or slc16a3b | 12739169
HMR_6007 | 2-hydroxybutyrate [cytosol] + pyruvate [extracellular] <=> 2-hydroxybutyrate [extracellular] + pyruvate [cytosol] | several | - | slc16a5a or LOC111672011 or slc16a4 or LOC111644188 or slc16a6b or slc16a1a or slc16a3a or LOC111667277 or slc16a3b | 12739169
HMR_6009 | 2-hydroxybutyrate [cytosol] + formate [extracellular] <=> 2-hydroxybutyrate [extracellular] + formate [cytosol] | several | - | slc16a5a or LOC111672011 or slc16a4 or LOC111644188 or slc16a6b or slc16a1a or slc16a3a or LOC111667277 or slc16a3b | 12739169
HMR_6010 | 2-hydroxybutyrate [cytosol] + propanoate [extracellular] <=> 2-hydroxybutyrate [extracellular] + propanoate [cytosol] | several | - | slc16a5a or LOC111672011 or slc16a4 or LOC111644188 or slc16a6b or slc16a1a or slc16a3a or LOC111667277 or slc16a3b | 12739169
HMR_6011 | 2-hydroxybutyrate [cytosol] + L-lactate [extracellular] <=> 2-hydroxybutyrate [extracellular] + L-lactate [cytosol] | several | - | slc16a5a or LOC111672011 or slc16a4 or LOC111644188 or slc16a6b or slc16a1a or slc16a3a or LOC111667277 or slc16a3b | 12739169
HMR_6012 | 2-hydroxybutyrate [cytosol] + butyrate [extracellular] <=> 2-hydroxybutyrate [extracellular] + butyrate [cytosol] | several | - | slc16a5a or LOC111672011 or slc16a4 or LOC111644188 or slc16a6b or slc16a1a or slc16a3a or LOC111667277 or slc16a3b | 12739169
HMR_6013 | 2-hydroxybutyrate [cytosol] + retinoate [extracellular] <=> 2-hydroxybutyrate [extracellular] + retinoate [cytosol] | several | - | slc16a5a or LOC111672011 or slc16a4 or LOC111644188 or slc16a6b or slc16a1a or slc16a3a or LOC111667277 or slc16a3b | 12739169
HMR_6030 | 2-hydroxybutyrate [cytosol] + AKG [extracellular] <=> 2-hydroxybutyrate [extracellular] + AKG [cytosol] | several | - | slc16a5a or LOC111672011 or slc16a4 or LOC111644188 or slc16a6b or slc16a1a or slc16a3a or LOC111667277 or slc16a3b | 12739169
HMR_6054 | (R)-3-hydroxybutanoate [cytosol] + 2-hydroxybutyrate [extracellular] <=> (R)-3-hydroxybutanoate [extracellular] + 2-hydroxybutyrate [cytosol] | several | - | slc16a5a or LOC111672011 or slc16a4 or LOC111644188 or slc16a6b or slc16a1a or slc16a3a or LOC111667277 or slc16a3b | 12739169
HMR_5018 | (R)-3-hydroxybutanoate [extracellular] + H+ [extracellular] => (R)-3-hydroxybutanoate [cytosol] + H+ [cytosol] | several | - | slc16a5a or LOC111672011 or slc16a4 or LOC111644188 or slc16a6b or slc16a1a or slc16a3a or LOC111667277 or slc16a3b | 12739169, 18305372
HMR_6021 | (R)-3-hydroxybutanoate [cytosol] + pyruvate [extracellular] <=> (R)-3-hydroxybutanoate [extracellular] + pyruvate [cytosol] | several | - | slc16a5a or LOC111672011 or slc16a4 or LOC111644188 or slc16a6b or slc16a1a or slc16a3a or LOC111667277 or slc16a3b | 12739169
HMR_6029 | (R)-3-hydroxybutanoate [cytosol] + AKG [extracellular] <=> (R)-3-hydroxybutanoate [extracellular] + AKG [cytosol] | several | - | slc16a5a or LOC111672011 or slc16a4 or LOC111644188 or slc16a6b or slc16a1a or slc16a3a or LOC111667277 or slc16a3b | 12739169
HMR_6036 | (R)-3-hydroxybutanoate [cytosol] + acetate [extracellular] <=> (R)-3-hydroxybutanoate [extracellular] + acetate [cytosol] | several | - | slc16a5a or LOC111672011 or slc16a4 or LOC111644188 or slc16a6b or slc16a1a or slc16a3a or LOC111667277 or slc16a3b | 12739169
HMR_6041 | (R)-3-hydroxybutanoate [cytosol] + formate [extracellular] <=> (R)-3-hydroxybutanoate [extracellular] + formate [cytosol] | several | - | slc16a5a or LOC111672011 or slc16a4 or LOC111644188 or slc16a6b or slc16a1a or slc16a3a or LOC111667277 or slc16a3b | 12739169
HMR_6045 | (R)-3-hydroxybutanoate [cytosol] + propanoate [extracellular] <=> (R)-3-hydroxybutanoate [extracellular] + propanoate [cytosol] | several | - | slc16a5a or LOC111672011 or slc16a4 or LOC111644188 or slc16a6b or slc16a1a or slc16a3a or LOC111667277 or slc16a3b | 12739169
HMR_6047 | (R)-3-hydroxybutanoate [cytosol] + acetoacetate [extracellular] <=> (R)-3-hydroxybutanoate [extracellular] + acetoacetate [cytosol] | several | - | slc16a5a or LOC111672011 or slc16a4 or LOC111644188 or slc16a6b or slc16a1a or slc16a3a or LOC111667277 or slc16a3b | 12739169
HMR_6050 | (R)-3-hydroxybutanoate [cytosol] + L-lactate [extracellular] <=> (R)-3-hydroxybutanoate [extracellular] + L-lactate [cytosol] | several | - | slc16a5a or LOC111672011 or slc16a4 or LOC111644188 or slc16a6b or slc16a1a or slc16a3a or LOC111667277 or slc16a3b | 12739169
HMR_6052 | (R)-3-hydroxybutanoate [cytosol] + butyrate [extracellular] <=> (R)-3-hydroxybutanoate [extracellular] + butyrate [cytosol] | several | - | slc16a5a or LOC111672011 or slc16a4 or LOC111644188 or slc16a6b or slc16a1a or slc16a3a or LOC111667277 or slc16a3b | 12739169
HMR_6053 | (R)-3-hydroxybutanoate [cytosol] + retinoate [extracellular] <=> (R)-3-hydroxybutanoate [extracellular] + retinoate [cytosol] | several | - | slc16a5a or LOC111672011 or slc16a4 or LOC111644188 or slc16a6b or slc16a1a or slc16a3a or LOC111667277 or slc16a3b | 12739169
HMR_6005 | acetoacetate [cytosol] + retinoate [extracellular] <=> acetoacetate [extracellular] + retinoate [cytosol] | several | - | slc16a5a or LOC111672011 or slc16a4 or LOC111644188 or slc16a6b or slc16a1a or slc16a3a or LOC111667277 or slc16a3b | 12739169